Organism: Desulfosudis oleivorans Hxd3. Proteins placed by automatic annotation (unreviewed entries).

Member: beta-ketoacyl-[acyl-carrier-protein] synthase III (EC 2.3.1.180). Genes: Dole_1850 (A8ZSB7)
  malonyl-[ACP] + acetyl-CoA + H(+) = 3-oxobutanoyl-[ACP] + CO2 + CoA [RHEA:12080]
Member: 3-oxoacyl-[acyl-carrier-protein] reductase (EC 1.1.1.100). Genes: Dole_2084 (A8ZTV5)
  a (3R)-hydroxyacyl-[ACP] + NADP(+) = a 3-oxoacyl-[ACP] + NADPH + H(+) [RHEA:17397]

Pathway: fatty acid biosynthesis (lipid metabolism) in Desulfosudis oleivorans Hxd3.
